EIF5A hypusination in Microdochium bolleyi

Class: Protein modification. Proteins placed by automatic annotation (unreviewed entries).

Member: deoxyhypusine monooxygenase (EC 1.14.99.29). Genes: LIA1 (Micbo1qcDRAFT_130779, A0A136JDN8)
  [eIF5A protein]-deoxyhypusine + AH2 + O2 = [eIF5A protein]-hypusine + A + H2O [RHEA:14101]
